A KEGG organism pathway
Organism: Triplophysa dalaica (Eukaryotes > Animals > Fishes > Cypriniformes)
Projected from a reference pathway through KEGG orthologs, so not all of it need apply to this organism.

## Reactions
  Phenylpyruvate <=> L-Phenylalanine. L-Phenylalanine + 2-Oxoglutarate <=> Phenylpyruvate + L-Glutamate (R00694, EC 2.6.1.1, 2.6.1.5). Catalysed by tyrosine aminotransferase: tat (130435246); aspartate aminotransferase, cytoplasmic: got1 (130432224); aspartate aminotransferase, mitochondrial: got2b (130420737), got2a (130435991).
  Phenylpyruvate => 2-Hydroxyphenylacetate. Phenylpyruvate + Oxygen <=> 2-Hydroxyphenylacetate + CO2 (R01372, EC 1.13.11.27). Catalysed by 4-hydroxyphenylpyruvate dioxygenase: hpda (130420147), hpdb (130440018).
  Phenylacetaldehyde <=> Phenylacetic acid. Phenylacetaldehyde + NAD+ + H2O <=> Phenylacetic acid + NADH + H+ (R02536, EC 1.2.1.5). Catalysed by aldehyde dehydrogenase (NAD(P)+): aldh3b1 (130426818).
  Phenylacetaldehyde <=> Phenylacetic acid. Phenylacetaldehyde + NADP+ + H2O <=> Phenylacetic acid + NADPH + H+ (R02537, EC 1.2.1.5). Catalysed by aldehyde dehydrogenase (NAD(P)+): aldh3b1.
  Phenylpyruvate <=> 2-Hydroxy-3-phenylpropenoate (R01378, EC 5.3.2.1). Catalysed by phenylpyruvate tautomerase: mif (130437919).
  L-Phenylalanine => Phenylpyruvate. L-Phenylalanine + H2O + Oxygen <=> Phenylpyruvate + Ammonia + Hydrogen peroxide (R00689, EC 1.4.3.2). Catalysed by L-amino-acid oxidase: il4i1 (130428904).
  L-Phenylalanine => Phenethylamine. L-Phenylalanine <=> Phenethylamine + CO2 (R00699, EC 4.1.1.28). Catalysed by aromatic-L-amino-acid/L-tryptophan decarboxylase: ddc (130432937).
  Phenethylamine <=> Phenylacetaldehyde. Phenethylamine + Oxygen + H2O <=> Phenylacetaldehyde + Ammonia + Hydrogen peroxide (R02613, EC 1.4.3.21, 1.4.3.4). Catalysed by monoamine oxidase: si:ch211-127i16.2 (130412183), maoa (130427248); primary-amine oxidase: aoc2 (130426817).
  L-Phenylalanine => L-Tyrosine. Tetrahydrobiopterin + L-Phenylalanine + Oxygen <=> Dihydrobiopterin + L-Tyrosine + H2O (R01795, EC 1.14.16.1). Catalysed by phenylalanine-4-hydroxylase: pah (130420955).

Name of this pathway: Phenylalanine metabolism - Triplophysa dalaica
KEGG pathway tdw00360
Class: Metabolism > Amino acid metabolism
